UMP biosynthesis via salvage pathway in Streptomyces xinghaiensis

Class: Pyrimidine metabolism. Proteins placed by automatic annotation (unreviewed entries).

Sub-pathway: UMP from uracil
Step 1 of 1: uracil phosphoribosyltransferase (EC 2.4.2.9). Genes: upp (SFRA_016070, A0A3M8F967)
  UMP + diphosphate = 5-phospho-alpha-D-ribose 1-diphosphate + uracil [RHEA:13017]
